One subsystem of EMBL GEMs Hoeflea phototrophica DFL 43, a genome-scale metabolic model of Hoeflea phototrophica DFL 43: 4 reactions and 2 genes.
The model file names no subsystems; reactions are grouped by the subsystem or pathway that their identifiers have in BiGG, VMH, KEGG or MetaCyc, so a group may be only a fragment of its pathway.

- H2O + 2-Methylprop-2-enoyl-CoA -> (S)-3-Hydroxyisobutyryl-CoA in the cytosol. 3-hydroxyacyl-CoA dehydratase (3-hydroxyisobutyryl-CoA) (mitochondria) (EC 4.2.1.17), no gene assigned.
- H2O + Trans-2-Methylbut-2-enoyl-CoA <-> (S)-3-Hydroxy-2-methylbutyryl-CoA in the cytosol. 2 Methylprop 2 enoyl CoA  2 Methylbut 2 enoyl CoA (EC 4.2.1.17), encoded by WP_007196012.1.
- NAD+ + (S)-3-Hydroxy-2-methylbutyryl-CoA <-> H+ + NADH + 2-Methyl-3-acetoacetyl-CoA in the cytosol. 3 hydroxyacyl CoA dehydrogenase  2 Methylacetoacetyl CoA (EC 1.1.1.35), no gene assigned.
- CoA + 2-Methyl-3-acetoacetyl-CoA -> Acetyl-CoA + Propanoyl-CoA in the cytosol. 2-Methylacetyl-CoA thiolase (EC 2.3.1.9), encoded by WP_007199206.1.

Genes: WP_007196012.1, WP_007199206.1

Subsystem: Valine, leucine and isoleucine degradation